One subsystem of AGORA2 Acinetobacter lwoffii SH145, a genome-scale metabolic model of Acinetobacter lwoffii SH145, version 2.01: 20 reactions and 23 genes.

reaction | equation | compartment | EC | gene rule | PMID
succinate dehyrdogenase | Flavin adenine dinucleotide reduced + Ubiquinone-8 <-> Flavin adenine dinucleotide oxidized + Ubiquinol-8 | cytosol | 1.3.99.1 | (HMPREF0017_RS05140 and (HMPREF0017_RS05135 or WP_004279432.1)) or HMPREF0017_RS05125 or HMPREF0017_RS05130 | -
3-Carboxy-1-hydroxypropyl-ThPP:lipoamide | 3-Carboxy-1-hydroxypropyl-ThPP + lipoamide <-> S-Succinyldihydrolipoamide + Thiamine diphosphate | cytosol | 1.2.4.2 | 575588.3.795_11.peg or 575588.3.796_12.peg or 575588.3.797_13.peg | -
2-oxoglutarate dehydrogenase | 2-Oxoglutarate + proton + Thiamine diphosphate -> 3-Carboxy-1-hydroxypropyl-ThPP + Carbon dioxide | cytosol | 1.2.4.2 | 575588.3.795_11.peg or 575588.3.796_12.peg or 575588.3.797_13.peg | -
aconitase (half-reaction A, Citrate hydro-lyase) | Citrate <-> cis-Aconitate + Water | cytosol | 4.2.1.3 | HMPREF0017_RS02155 or (HMPREF0017_RS02155 and unknown gene) | -
aconitase (half-reaction B, Isocitrate hydro-lyase) | cis-Aconitate + Water <-> Isocitrate | cytosol | 4.2.1.3 | HMPREF0017_RS02155 or (unknown gene and HMPREF0017_RS02155) | -
Isocitrate Dehydrogenase (NADP) | Isocitrate + Nicotinamide adenine dinucleotide phosphate -> 2-Oxoglutarate + Carbon dioxide + Nicotinamide adenine dinucleotide phosphate - reduced | cytosol | 1.1.1.42 | 575588.3.2577_10.peg or 575588.3.2577_10.peg or 575588.3.396_7.peg | -
Isocitrate lyase | Isocitrate -> glyoxylate + Succinate | cytosol | 4.1.3.1 | 575588.3.1751_41.peg | -
succinate dehydrogenase | Flavin adenine dinucleotide oxidized + Succinate -> Flavin adenine dinucleotide reduced + Fumarate | cytosol | - | - | -
fumarate reductase | Fumarate + Ubiquinol-8 -> Ubiquinone-8 + Succinate | cytosol | 1.3.99.1 | - | -
succinate dehydrogenase (irreversible) | Ubiquinone-8 + Succinate -> Fumarate + Ubiquinol-8 | cytosol | 1.3.5.2 | 575588.3.791_29.peg or 575588.3.792_33.peg | -
Fumarase | Fumarate + Water <-> L-malate | cytosol | 4.2.1.2 | 575588.3.1639_36.peg or 575588.3.296_34.peg | -
Malate Dehydrogenase | L-malate + Nicotinamide adenine dinucleotide <-> proton + Nicotinamide adenine dinucleotide - reduced + Oxaloacetate | cytosol | 1.1.1.299, 1.1.1.37 | 575588.3.2383_38.peg | -
citrate synthase | Acetyl-CoA + Water + Oxaloacetate -> Citrate + Coenzyme A + proton | cytosol | 2.3.3.1, 2.3.3.16, 2.3.3.3 | - | -
Citrate Lyase | Citrate -> Acetate + Oxaloacetate | cytosol | 4.1.3.6 | - | -
ITP oxaloacetate carboxy lyase adding ITP phosphoenolpyruvate forming, irreversible | ITP(3-) + Oxaloacetate -> Carbon dioxide + IDP(3-) + Phosphoenolpyruvate | cytosol | - | HMPREF0017_RS13015 | -
Oxaloacetate synthase, reversible | Citrate + Coenzyme A + proton <-> Acetyl-CoA + Water + Oxaloacetate | cytosol | 2.3.3.1, 2.3.3.3, 4.1.3.7 | 575588.3.790.peg | -
malic enzyme (NAD) | L-malate + Nicotinamide adenine dinucleotide -> Carbon dioxide + Nicotinamide adenine dinucleotide - reduced + Pyruvate | cytosol | 1.1.1.38 | PYW33_RS00575 [WP_004280930.1] or HMPREF0017_RS10330 | -
succinate dehydrogenase (irreversible) (menaquinone8) | Menaquinone 8 + Succinate -> Fumarate + Menaquinol 8 | cytosol | - | 575588.3.791_29.peg or 575588.3.792_33.peg | -
succinyl-CoA synthetase (ADP-forming) | ATP + Coenzyme A + Succinate <-> ADP + hydrogenphosphate + Succinyl-CoA | cytosol | 6.2.1.5 | 575588.3.798_21.peg or 575588.3.799_20.peg | -
succinyl-CoA:enzyme N6-(dihydrolipoyl)lysine S-succinyltransferase, irreversible | dihydrolipoamide + Succinyl-CoA -> S-Succinyldihydrolipoamide + Coenzyme A | cytosol | - | 575588.3.795_11.peg or 575588.3.796_12.peg or 575588.3.797_13.peg | -

Genes: 575588.3.795_11.peg, 575588.3.796_12.peg, 575588.3.797_13.peg, HMPREF0017_RS02155, 575588.3.1639_36.peg, 575588.3.296_34.peg, 575588.3.2577_10.peg, 575588.3.396_7.peg, 575588.3.1751_41.peg, 575588.3.2383_38.peg, PYW33_RS00575, HMPREF0017_RS10330, HMPREF0017_RS13015, 575588.3.790.peg, HMPREF0017_RS05140, HMPREF0017_RS05135, WP_004279432.1, HMPREF0017_RS05125, HMPREF0017_RS05130, 575588.3.791_29.peg, 575588.3.792_33.peg, 575588.3.798_21.peg, 575588.3.799_20.peg

Subsystem: Citric acid cycle